One subsystem of EMBL GEMs Azoarcus toluclasticus ATCC 700605 MF63, a genome-scale metabolic model of Azoarcus toluclasticus ATCC 700605 MF63: 4 reactions and 3 genes.
The model file names no subsystems; reactions are grouped by the subsystem or pathway that their identifiers have in BiGG, VMH, KEGG or MetaCyc, so a group may be only a fragment of its pathway.

1. Adenosine 5'-phosphosulfate reductase;, EC 1.8.4.10
   Adenosine 5'-phosphosulfate + Reduced thioredoxin → AMP + 2 H+ + Sulfite + Oxidized thioredoxin  (cytosol)
   Genes: WP_018988367.1

2. Thiosulfate Reductase, EC 2.8.1.3
   2 Reduced glutathione + Thiosulfate ⇌ Oxidized glutathione + Hydrogen sulfide + Sulfite  (cytosol)

3. FMNH2 dependent monooxygenase
   Reduced FMN + O2 + Taurine → Aminoacetaldehyde + FMN + H+ + H2O + Sulfite  (cytosol)
   Genes: WP_018992115.1

4. Aminoacetaldehyde oxidation
   Aminoacetaldehyde + H2O + NAD+ → Glycine + 2 H+ + NADH  (cytosol)
   Genes: WP_018990422.1

Genes: WP_018990422.1, WP_018988367.1, WP_018992115.1

Subsystem: Sulfur metabolism